Organism: Paenibacillus prosopidis. Proteins placed by automatic annotation (unreviewed entries).

Sub-pathway: L-valine from pyruvate
Step 1 of 4: acetolactate synthase (EC 2.2.1.6). Genes: DFP97_119151 (A0A368VNJ6), DFP97_119150 (A0A368VQB7)
  2 pyruvate + H(+) = (2S)-2-acetolactate + CO2 [RHEA:25249]
Step 2 of 4: ketol-acid reductoisomerase (NADP(+)) (EC 1.1.1.86); ketol-acid reductoisomerase [NAD(P)(+)] (EC 1.1.1.383). Genes: ilvC (DFP97_119152, A0A368VKV6)
  (2R)-2,3-dihydroxy-3-methylbutanoate + NADP(+) = (2S)-2-acetolactate + NADPH + H(+) [RHEA:22068]
  (2R,3R)-2,3-dihydroxy-3-methylpentanoate + NADP(+) = (S)-2-ethyl-2-hydroxy-3-oxobutanoate + NADPH + H(+) [RHEA:13493]
Step 3 of 4: dihydroxy-acid dehydratase (EC 4.2.1.9). Genes: ilvD (DFP97_116111, A0A368VLH2)
  (2R,3R)-2,3-dihydroxy-3-methylpentanoate = (S)-3-methyl-2-oxopentanoate + H2O [RHEA:27694]
  (2R)-2,3-dihydroxy-3-methylbutanoate = 3-methyl-2-oxobutanoate + H2O [RHEA:24809]
Step 4 of 4: branched-chain-amino-acid transaminase (EC 2.6.1.42). Genes: DFP97_105304 (A0A368W8Z6)
  L-isoleucine + 2-oxoglutarate = (S)-3-methyl-2-oxopentanoate + L-glutamate [RHEA:24801]
  L-leucine + 2-oxoglutarate = 4-methyl-2-oxopentanoate + L-glutamate [RHEA:18321]
  L-valine + 2-oxoglutarate = 3-methyl-2-oxobutanoate + L-glutamate [RHEA:24813]
Step 4 of 4: branched-chain-amino-acid transaminase (EC 2.6.1.42). Genes: ilvE (DFP97_11530, A0A368VLL7)
  L-valine + 2-oxoglutarate = 3-methyl-2-oxobutanoate + L-glutamate [RHEA:24813]
  L-isoleucine + 2-oxoglutarate = (S)-3-methyl-2-oxopentanoate + L-glutamate [RHEA:24801]
  L-leucine + 2-oxoglutarate = 4-methyl-2-oxopentanoate + L-glutamate [RHEA:18321]

Pathway: L-valine biosynthesis (amino-acid biosynthesis) in Paenibacillus prosopidis.
